Haecon_GEMv09 (haecon-GEM): Starch and sucrose metabolism
Organism: Haemonchus contortus
35 reactions and 15 genes.

- H2O + 2 NAD+ + UDP-glucose → 3 H+ + 2 NADH + UDP-glucuronate in the cytosol. UDP-glucose:NAD+ 6-oxidoreductase (EC 1.1.1.22), encoded by V3C99_003269. Rhea 23596; KEGG R00286; MetaNetX MNXR105063.
- H2O + trehalose → 2 glucose in the extracellular. alpha,alpha-trehalose glucohydrolase (EC 3.2.1.28), encoded by V3C99_011676 or V3C99_014400. Rhea 32675; KEGG R00010; MetaNetX MNXR95163.
- UDP-glucose → H+ + UDP + glycogen in the cytosol. MAR09727 (EC 2.4.1.11), encoded by V3C99_011042 or V3C99_017456.
- glycogenin G7 + 7 Pi → 7 glucose-1-phosphate + glycogenin in the cytosol. MAR05401 (EC 2.4.1.1), encoded by V3C99_015469.
- 1,3-bisphospho-D-glycerate + glucose-1-phosphate → 3-phospho-D-glycerate + glucose-1,6-bisphosphate in the cytosol. 3-phospho-D-glyceroyl-phosphate:alpha-D-glucose-1-phosphate 6-phosphotransferase (EC 2.7.1.106), encoded by V3C99_000120. Rhea 16770, 16769; KEGG R01660; MetaNetX MNXR107111.
- glycogenin + 8 UDP-glucose → glycogenin G8 + 8 H+ + 8 UDP in the cytosol. UDP-alpha-D-glucose:glycogenin alpha-D-glucosyltransferase (EC 2.4.1.186), encoded by V3C99_019036. Rhea 23360; KEGG R03681.
- glycogenin G8 + 3 UDP-glucose → glycogenin G11 + 3 H+ + 3 UDP in the cytosol. MAR05396 (EC 2.4.1.11), encoded by V3C99_011042 or V3C99_019036. MetaNetX MNXR100244.
- glycogenin G11 → glycogenin G4G7 in the cytosol. MAR05397 (EC 2.4.1.18), encoded by V3C99_010495. MetaNetX MNXR100154.
- glycogenin G4G7 + 3 Pi → 3 glucose-1-phosphate + glycogenin G4G4 in the cytosol. MAR05398 (EC 2.4.1.1), encoded by V3C99_015469. MetaNetX MNXR100265.
- H2O + maltodecaose → fructose + maltononaose in the cytosol. MAR08568 (EC 3.2.1.1), encoded by V3C99_016097. MetaNetX MNXR103496.
- 2 H2O + maltononaose → 2 fructose + maltoheptaose in the cytosol. MAR08570 (EC 3.2.1.1), encoded by V3C99_016097. MetaNetX MNXR158862.
- H2O + maltoheptaose → fructose + maltohexaose in the cytosol. MAR08572 (EC 3.2.1.1), encoded by V3C99_016097. MetaNetX MNXR103495.
- H2O + maltohexaose → fructose + maltopentaose in the cytosol. MAR08574 (EC 3.2.1.1), encoded by V3C99_016097. MetaNetX MNXR103491.
- H2O + maltopentaose → fructose + maltotetraose in the cytosol. MAR08576 (EC 3.2.1.1), encoded by V3C99_016097. MetaNetX MNXR103488.
- H2O + maltotetraose → fructose + maltotriose in the cytosol. MAR08578 (EC 3.2.1.1), encoded by V3C99_016097. MetaNetX MNXR103479.
- H2O + maltotriose → glucose + maltose in the cytosol. MAR08591 (EC 3.2.1.20), encoded by V3C99_012895. MetaNetX MNXR101619.
- H2O + maltose → 2 fructose in the cytosol. MAR08582 (EC 3.2.1.1), encoded by V3C99_016097.
- H2O + maltose → 2 glucose in the cytosol. maltose glucohydrolase (EC 3.2.1.20), encoded by V3C99_012895. Rhea 68796; KEGG R00028; MetaNetX MNXR101350.
- H2O + maltotriose → fructose + maltose in the cytosol. MAR08580 (EC 3.2.1.1), encoded by V3C99_016097.
- H2O + maltodecaose → glucose + maltononaose in the extracellular. MAR08569 (EC 3.2.1.1), encoded by V3C99_016097. MetaNetX MNXR103497.
- 2 H2O + maltononaose → 2 glucose + maltoheptaose in the extracellular. MAR08571 (EC 3.2.1.1), encoded by V3C99_016097. MetaNetX MNXR158863.
- H2O + maltoheptaose → glucose + maltohexaose in the extracellular. MAR08573 (EC 3.2.1.1), encoded by V3C99_016097. MetaNetX MNXR145626.
- H2O + maltohexaose → glucose + maltopentaose in the extracellular. MAR08575 (EC 3.2.1.1), encoded by V3C99_016097. MetaNetX MNXR101622.
- H2O + maltopentaose → glucose + maltotetraose in the extracellular. MAR08577 (EC 3.2.1.1), encoded by V3C99_016097. MetaNetX MNXR101621.
- H2O + maltotetraose → glucose + maltotriose in the extracellular. MAR08579 (EC 3.2.1.1), encoded by V3C99_016097. MetaNetX MNXR101620.
- H2O + maltotriose → glucose + maltose in the extracellular. MAR08581 (EC 3.2.1.1), encoded by V3C99_016097.
- H2O + maltose → 2 glucose in the extracellular. maltose glucohydrolase (EC 3.2.1.20), encoded by V3C99_001972 or V3C99_010295 or V3C99_012895. Rhea 68796; KEGG R00028; MetaNetX MNXR101350.
- H2O + maltotriose → glucose + maltose in the lysosome. MAR08592 (EC 3.2.1.20), encoded by V3C99_012895. MetaNetX MNXR101619.
- H2O + maltose → 2 glucose in the lysosome. maltose glucohydrolase (EC 3.2.1.20), encoded by V3C99_012895. Rhea 68796; KEGG R00028; MetaNetX MNXR101350.
- 8 H2O + starch structure 1 → 8 glucose + starch structure 2 in the extracellular. 1,4-alpha-D-Glucan glucohydrolase (EC 3.2.1.3), encoded by V3C99_012895. KEGG R01790; MetaNetX MNXR107171, MNXR95832.
- H2O + starch structure 2 → glucose + maltose in the extracellular. MAR08584 (EC 3.2.1.10), encoded by V3C99_012895. MetaNetX MNXR102084.
- 8 H2O + glycogenin G4G7 → 8 glucose + Glycogen, Structure 4 (Glycogenin-1,6-{2[1,4-Glc], [1,4-Glc]}) in the extracellular. Alpha-Amylase, Extracellular (Glygn2 -> Glygn4) (EC 3.2.1.1), encoded by V3C99_011790 or V3C99_016097. MetaNetX MNXR95833.
- H2O + Glycogen, Structure 4 (Glycogenin-1,6-{2[1,4-Glc], [1,4-Glc]}) → glucose + Glycogen, Structure 5 (Glycogenin-2[1,4-Glc]) in the extracellular. Oligo-1, 6-Glucosidase (Glygn4 -> Glygn5), Extracellular (EC 3.2.1.10), encoded by V3C99_012895. MetaNetX MNXR102083.
- H2O + trehalose → 2 glucose in the cytosol. Alpha, Alpha-Trehalase (EC 3.2.1.28), encoded by V3C99_011676 or V3C99_014400. MetaNetX MNXR95163.
- H2O + UDP-glucose → 2 H+ + UMP + glucose-1-phosphate in the extracellular. UDPglucose Pyrophosphohydrolase (EC 3.6.1.45), encoded by V3C99_015312. MetaNetX MNXR105070.

Genes: V3C99_001972, V3C99_010295, V3C99_012895, V3C99_003269, V3C99_011676, V3C99_014400, V3C99_019036, V3C99_011042, V3C99_017456, V3C99_010495, V3C99_015469, V3C99_016097, V3C99_000120, V3C99_011790, V3C99_015312